# Coenzyme metabolism > iron-sulfur cluster assembly machinery > cytosolic CIA system > transfer phase > assembly factor (MMS19)

Organism: Solanum lycopersicum
Source: MapMan bin assignment (PLAZA 5.0)

Genes assigned to this bin (1):
- LOC101259141 (MMS19 nucleotide excision repair protein homolog)

Identifier: 7.11.3.2.3
Parent bin: Coenzyme metabolism > iron-sulfur cluster assembly machinery > cytosolic CIA system > transfer phase
